Pathway: Tryptophan metabolism - Contarinia nasturtii (swede midge)
KEGG pathway cns00380
Organism: Contarinia nasturtii (swede midge) (Eukaryotes > Animals > Insects > Diptera)
Projected from a reference pathway through KEGG orthologs, so not all of it need apply to this organism.
Class: Metabolism > Amino acid metabolism

[Melatonin biosynthesis, animals, tryptophan => serotonin => melatonin (module M00037, partly present)]
1) L-Tryptophan => 5-Hydroxy-L-tryptophan. Tetrahydrobiopterin + L-Tryptophan + Oxygen <=> 5-Hydroxy-L-tryptophan + Dihydrobiopterin + H2O (R01814, EC 1.14.16.4). Catalysed by tryptophan 5-monooxygenase: Trhn (116345266).
2) 5-Hydroxy-L-tryptophan => Serotonin. Reaction R02701. No gene is listed for this step.
3) Serotonin => N-Acetylserotonin. Acetyl-CoA + Serotonin <=> CoA + N-Acetylserotonin (R02911, EC 2.3.1.87). Catalysed by arylalkylamine N-acetyltransferase: 116342447, speck (116350849).
4) N-Acetylserotonin => Melatonin. Reaction R03130. No gene is listed for this step.

[Further reactions]
  L-Tryptophan => L-Formylkynurenine. L-Tryptophan + Oxygen <=> L-Formylkynurenine (R00678, EC 1.13.11.11). Catalysed by tryptophan 2,3-dioxygenase: vermilion (116339489).
  L-Formylkynurenine => L-Kynurenine. L-Formylkynurenine + H2O <=> Formate + L-Kynurenine (R01959, EC 3.5.1.9). Catalysed by arylformamidase: 116340152.
  L-Kynurenine => 3-Hydroxy-L-kynurenine. L-Kynurenine + Oxygen + NADPH + H+ <=> 3-Hydroxy-L-kynurenine + NADP+ + H2O (R01960, EC 1.14.13.9). Catalysed by kynurenine 3-monooxygenase: 116352423, 116350751.
  3-Hydroxyanthranilate => Cinnavalininate. 2 3-Hydroxyanthranilate + 4 Oxygen <=> Cinnavalininate + 2 Superoxide + 2 Hydrogen peroxide + 2 H+ (R02670, EC 1.11.1.6). Catalysed by catalase: 116337910.
  Indole-3-acetaldehyde => Indole-3-acetate. Indole-3-acetaldehyde + NAD+ + H2O <=> Indole-3-acetate + NADH + H+ (R02678, EC 1.2.1.3). Catalysed by aldehyde dehydrogenase (NAD+): 116337138, 116346979, Aldh (116350613); aldehyde dehydrogenase family 7 member A1: Aldh7A1 (116344338).
  Formylanthranilate => Anthranilate. Formylanthranilate + H2O <=> Formate + Anthranilate (R00988, EC 3.5.1.9). Catalysed by arylformamidase: 116340152.
  L-Kynurenine => 4-(2-Aminophenyl)-2,4-dioxobutanoate. L-Kynurenine + 2-Oxoglutarate <=> 4-(2-Aminophenyl)-2,4-dioxobutanoate + L-Glutamate (R01956, EC 2.6.1.7). Catalysed by kynurenine---oxoglutarate transaminase / cysteine-S-conjugate beta-lyase / glutamine---phenylpyruvate transaminase: 116345753, 116346654, 116346658.
  3-Hydroxy-L-kynurenine => 4-(2-Amino-3-hydroxyphenyl)-2,4-dioxobutanoate. 3-Hydroxy-L-kynurenine + 2-Oxoglutarate <=> 4-(2-Amino-3-hydroxyphenyl)-2,4-dioxobutanoate + L-Glutamate (R04171, EC 2.6.1.7). Catalysed by kynurenine---oxoglutarate transaminase / cysteine-S-conjugate beta-lyase / glutamine---phenylpyruvate transaminase: 116345753, 116346654, 116346658.
  2-Oxoadipate => Glutaryl-CoA. 2-Oxoadipate + CoA + NAD+ <=> Glutaryl-CoA + CO2 + NADH + H+ (R01933, EC 1.2.1.-). Catalysed by dihydrolipoyl dehydrogenase: 116346543; 2-oxoglutarate dehydrogenase E2 component (dihydrolipoamide succinyltransferase): 116336744; 2-oxoadipate dehydrogenase E1 component: 116345958.
  Glutaryl-CoA => Crotonoyl-CoA. Glutaryl-CoA + Electron-transferring flavoprotein <=> Crotonoyl-CoA + Reduced electron-transferring flavoprotein + CO2 (R02488, EC 1.3.8.6). Catalysed by glutaryl-CoA dehydrogenase: 116337985.
  Crotonoyl-CoA => (S)-3-Hydroxybutanoyl-CoA. (S)-3-Hydroxybutanoyl-CoA <=> Crotonoyl-CoA + H2O (R03026, EC 4.2.1.17). Catalysed by enoyl-CoA hydratase: Echs1 (116352092); enoyl-CoA hydratase / long-chain 3-hydroxyacyl-CoA dehydrogenase: Mtpalpha (116336882).
  (S)-3-Hydroxybutanoyl-CoA => Acetoacetyl-CoA. (S)-3-Hydroxybutanoyl-CoA + NAD+ <=> Acetoacetyl-CoA + NADH + H+ (R01975, EC 1.1.1.35). Catalysed by 3-hydroxyacyl-CoA dehydrogenase: 116343335.
  Acetoacetyl-CoA => Acetyl-CoA. 2 Acetyl-CoA <=> CoA + Acetoacetyl-CoA (R00238, EC 2.3.1.9). Catalysed by acetyl-CoA C-acetyltransferase: 116344007, Acat1 (116345612), Acat2 (116342877).
  5-Hydroxy-N-formylkynurenine => 5-Hydroxykynurenine. 5-Hydroxy-N-formylkynurenine + H2O <=> 5-Hydroxykynurenine + Formate (R04911, EC 3.5.1.9). Catalysed by arylformamidase: 116340152.
  5-Hydroxyindoleacetaldehyde => 5-Hydroxyindoleacetate. 5-Hydroxyindoleacetaldehyde + NAD+ + H2O <=> 5-Hydroxyindoleacetate + H+ + NADH (R04903, EC 1.2.1.3). Catalysed by aldehyde dehydrogenase (NAD+): 116337138, 116346979, Aldh; aldehyde dehydrogenase family 7 member A1: Aldh7A1.
